Protein glycosylation in Streptomyces cacaoi

Class: Protein modification. Proteins placed by automatic annotation (unreviewed entries).

Other members. Genes: SCA03_19760 (A0A4Y3QVP2)
